# Protein biosynthesis > ribosome biogenesis > large ribosomal subunit (LSU) > LSU proteome > component RPL35a

Organism: Oryza sativa ssp. japonica
Source: MapMan bin assignment (PLAZA 5.0)

Genes assigned to this bin (3):
- LOC4330946 (large ribosomal subunit protein eL33w)
- LOC4339572 (large ribosomal subunit protein eL33z)
- LOC9271790 (large ribosomal subunit protein eL33z)

Identifier: 17.1.2.1.36
Parent bin: Protein biosynthesis > ribosome biogenesis > large ribosomal subunit (LSU) > LSU proteome
